One subsystem of EMBL GEMs Ornithobacterium rhinotracheale DSM 15997, a genome-scale metabolic model of Ornithobacterium rhinotracheale DSM 15997: 5 reactions and 1 gene.
The model file names no subsystems; reactions are grouped by the subsystem or pathway that their identifiers have in BiGG, VMH, KEGG or MetaCyc, so a group may be only a fragment of its pathway.

1. 4-hydroxybenzoate--coenzyme A ligase, EC 6.2.1.27
   4-Hydroxybenzoate + ATP + CoA → AMP + Diphosphate + 4 hydroxybenoyl CoA  (cytosol)

2. Succinyl:4-hydroxybenzoate CoA transferase
   4-Hydroxybenzoate + Succinyl-CoA ⇌ Succinate + 4 hydroxybenoyl CoA  (cytosol)
   Genes: ORNRH_RS09625

3. Succinyl:benzoate CoA transferase
   4 H+ + Succinyl-CoA + Benzoate ⇌ Succinate + Benzoyl-CoA  (cytosol)
   Genes: ORNRH_RS09625

4. Benzoylsuccinyl-CoA thiolase
   CoA + 4 H+ + O-Succinylbenzoyl-CoA ⇌ Succinyl-CoA + Benzoyl-CoA  (cytosol)

5. P-cresol methylhydroxylase / 4-hydroxybenzyl alcohol dehydrogenase(membrane bound, enzyme)
   Menaquinone 8 [cytosol] + 4-Hydroxy-benzyl alcohol [periplasm] → Menaquinol 8 [cytosol] + 4-Hydroxybenzaldehyde [periplasm]

Subsystem: Aromatic Compound degradation